# Pathways in cancer - Pan paniscus (bonobo) (part 1 of 2)
KEGG pathway pps05200
Organism: Pan paniscus (bonobo) (Eukaryotes > Animals > Mammals > Primates)
Derived from the reference map by orthology, which does not show that the pathway is active here.
Class: Human Diseases > Cancer: overview

[Interactions and regulation (reference wiring, genes placed by orthology)]
* Testosterone activates AR.
* Dihydrotestosterone activates AR.
* The complex of AR + HSP90AB1 group (HSP90AB1, HSP90AA1, HSP90B1, 100979779 [HSP90A], 100977183 [HSP90B], 103785804 [HSP90B]) activates AR.
* Progesterone/Flutamide/Estradiol-17beta activates AR.
* Cholesterol binds SHH.
* SHH inhibits PTCH1.
* PTCH1 inhibits SMO.
* SMO activates SUFU.
* SUFU has lost its interaction with GLI1/GLI2/GLI3.
* GLI1/GLI2/GLI3 induces expression of BMP2/BMP4, GLI1, WNT1 group (WNT1, WNT2, WNT2B, WNT3, WNT3A, WNT4, WNT5B, WNT5A, WNT6, WNT7A, WNT7B, WNT8A, WNT8B, WNT9B, WNT9A, WNT10B, WNT10A, WNT11, WNT16), HHIP and PTCH1/PTCH2.
* JAG1/JAG2 activates NOTCH1 group (NOTCH1, NOTCH2, NOTCH3, NOTCH4).
* NOTCH1 group induces expression of ERBB2, HES1/HES5, HEYL/HEY2/HEY1 and FLT4.
* DLL4/DLL3/DLL1 activates NOTCH1 group.
* Fumarate inhibits EGLN3/EGLN2/EGLN1.
* EGLN3/EGLN2/EGLN1 has lost its interaction with HIF1A/EPAS1.
* HIF1A/EPAS1 induces expression of SLC2A1, VEGFA group (VEGFA, VEGFB, PGF, VEGFD, VEGFC), PDGFB, TGFB1/TGFB2/TGFB3 and TGFA.
* HIF1A/EPAS1 binds ARNT/ARNT2 and EP300/CREBBP.
* The complex of ELOB/100994395 [ELOB]/117979314 [ELOB] + ELOC group (ELOC, 100987164 [ELOC], 100980207 [ELOC], 100977090 [ELOC]) + VHL + CUL2 + RBX1/100970959 [RBX1] has lost its interaction with HIF1A/EPAS1.
* Acrolein inhibits KEAP1.
* KEAP1 inhibits NFE2L2.
* NFE2L2 induces expression of HMOX1, NQO1, GSTM4 group (GSTM4, GSTM5, GSTM3, GSTT2B, MGST1, MGST2, GSTO1, GSTO2, GSTA4, GSTT4, MGST3, GSTP1, 100969075 [GST], 100975656 [GST], 100975326 [GST], 100979335 [GST], 100969609 [GST], 100991696 [GST], 100994581 [GST], 117977477 [GST], 117977478 [GST], 103784121 [GST], 100971150 [GST], 117977467 [GST]) and TXNRD1/TXNRD2/TXNRD3.
* 4-Hydroxynonenal inhibits KEAP1.
* Superoxide inhibits KEAP1.
* Hydrogen peroxide inhibits KEAP1.
* Hydroperoxyl radical inhibits KEAP1.
* Hydroxyl radical inhibits KEAP1.
* FASLG activates FAS.
* FAS activates FADD.
* FADD activates CASP8.
* CASP8 activates BID.
* BID acts indirectly on CYCS group (CYCS, 103785895 [CYC], 106635415 [CYC], 106635123 [CYC], 117975808 [CYC], 117976221 [CYC], 106634558 [CYC], 106634335 [CYC], 100969626 [CYC], 117981750 [CYC]).
* CYCS group activates CASP9.
* CYCS group binds APAF1.
* CASP9 activates CASP3/CASP7.
* TGFB1/TGFB2/TGFB3 activates the complex of TGFBR1 + TGFBR2.
* The complex of TGFBR1 + TGFBR2 has lost its interaction with SMAD2/SMAD3.
* SMAD2/SMAD3 binds SMAD4.
* CASP3 activates DCC.
* DCC has lost its interaction with the complex of CASP9 + APPL1.
* The complex of CASP9 + APPL1 has lost its interaction with CASP3.
* AR induces expression of KLK3.
* KIF7 binds SUFU.
* Nitric oxide inhibits KEAP1.
* BCL2L1 inhibits BAX and BAK1/100992204 [BAK].
* BAK1/100992204 [BAK] activates CYCS group.
* BAX activates CYCS group.
* 100979315 [PMAIP1] inhibits BCL2.
* BCL2 inhibits BAX.
* BAD inhibits BCL2.
* BBC3 inhibits BCL2.
* BCL2L11 inhibits BCL2.
* MECOM activates the complex of CTBP2/CTBP1 + HDAC1/HDAC2.
* WNT1 group activates the complex of FZD7 group (FZD7, FZD1, FZD2, FZD3, FZD4, FZD5, FZD8, FZD6, FZD10, FZD9) + LRP6/LRP5.
* The complex of FZD7 group + LRP6/LRP5 activates DVL3/DVL2/DVL1.
* DVL3/DVL2/DVL1 inhibits GSK3B.
* GSK3B has lost its interaction with CTNNB1.
* CTNNB1 activates TCF7 group (TCF7, TCF7L1, TCF7L2, LEF1).
* TCF7 group induces expression of BIRC5, MYC and CCND1.
* F2 activates F2R group (F2R, F2RL3, LPAR1, LPAR2, LPAR3, LPAR4, LPAR5, LPAR6, AGTR1) and CXCR4.
* AGT activates F2R group and CXCR4.
* FRAT1/FRAT2 binds DVL3/DVL2/DVL1.
* RUNX1/MECOM activates the complex of CTBP2/CTBP1 + HDAC1/HDAC2.
* Prostaglandin E2 activates PTGER1 group (PTGER1, PTGER2, PTGER3, PTGER4, 117981600 [PTGER4]).
* CXCL12 activates CXCR4.
* 1-Acyl-sn-glycerol 3-phosphate activates F2R group and CXCR4.
* CDKN2A has lost its interaction with MDM2.
* MDM2 inhibits TP53.
* TP53 has lost its interaction with CDKN1A, GADD45A/GADD45G/GADD45B, BAK1/100992204 [BAK], POLK, BAX and DDB2.
* CDKN1A inhibits the complex of CCND1/CCND2/CCND3 + CDK4/CDK6.
* The complex of CCND1/CCND2/CCND3 + CDK4/CDK6 phosphorylates RB1.
* RB1 dissociates from E2F1/E2F2/E2F3.
* COL4A6 group (COL4A6, COL4A5, COL4A4, COL4A3, COL4A1, COL4A2, LAMA1, LAMA2, LAMA3, LAMA4, LAMB1, LAMB2, LAMB3, LAMB4, LAMC1, LAMC2, LAMC3, FN1) activates the complex of ITGB1 + ITGA2 group (ITGA2, ITGA2B, ITGA3, ITGA6, ITGAV).
* The complex of ITGB1 + ITGA2 group activates PTK2.
* PTK2 activates PIK3CD group (PIK3CD, PIK3CA, PIK3CB, PIK3R1, PIK3R3, PIK3R2).
* PIK3CD group activates Phosphatidylinositol-3,4,5-trisphosphate.
* Phosphatidylinositol-3,4,5-trisphosphate activates AKT1/AKT2/AKT3.
* AKT1/AKT2/AKT3 inhibits GSK3B, CASP9, BAD, FOXO1, CDKN1B and CDKN1A by phosphorylation.
* AKT1/AKT2/AKT3 activates CHUK group (CHUK, IKBKB, IKBKG, 117977645 [IKBKG]), MTOR and MDM2 by phosphorylation.
* CHUK group phosphorylates NFKBIA.
* NFKBIA dissociates from NFKB1/NFKB2/RELA.
* NFKB1/NFKB2/RELA induces expression of PTGS2, NOS2, BCL2, BIRC2 group (BIRC2, BIRC3, XIAP, BIRC7, 100971253 [XIAP], 100970113 [XIAP]), BCL2L1, TRAF1 group (TRAF1, TRAF2, TRAF3, TRAF4, TRAF5, TRAF6, 100980140 [TRAF4]) and CCND1.
* MTOR activates RPS6KB2/RPS6KB1 by phosphorylation.
* BAD inhibits BCL2L1.
* F2 activates BDKRB1/BDKRB2/EDNRB.
* BDKRB1/BDKRB2/EDNRB activates GNAQ/GNA11.
* GNAQ/GNA11 activates PLCB1 group (PLCB1, PLCB3, PLCB2, PLCB4).
* PLCB1 group activates D-myo-Inositol 1,4,5-trisphosphate, Diacylglycerol and Calcium cation.
* Calcium cation activates RASGRP1 group (RASGRP1, RASGRP2, RASGRP3, RASGRP4).
* RASGRP1 group activates KRAS/HRAS/NRAS.
* KRAS/HRAS/NRAS activates ARAF/BRAF/RAF1, PIK3CD group, RASSF1 and RALGDS/100969771 [RALGDS].
* ARAF/BRAF/RAF1 activates MAP2K1/MAP2K2/100988437 [MAP2K2] by phosphorylation.
* MAP2K1/MAP2K2/100988437 [MAP2K2] activates MAPK3/MAPK1 by phosphorylation.
* MAPK3/MAPK1 activates JUN, FOS, MYC, ETS1 and RPS6KA5 by phosphorylation.
* MYC induces expression of VEGFA group, CXCL8, MMP1/MMP2/MMP9, CCND1 and CDK4.
* FOS induces expression of VEGFA group, CXCL8, MMP1/MMP2/MMP9, CCND1 and CDK4.
* JUN induces expression of VEGFA group, CXCL8, MMP1/MMP2/MMP9, CCND1 and CDK4.
* RPS6KA5 induces expression of MYC.
* ETS1 induces expression of VEGFA group, MMP1/MMP2/MMP9, CXCL8, CCND1 and CDK4.
* RASSF1 has lost its interaction with STK4 and CCND1.
* RALGDS/100969771 [RALGDS] activates RALA/RALB and RAC1 group (RAC1, RAC2, RAC3, RHOA, 100989777 [RAC1]).
* RAC1 group acts indirectly on MAPK10/MAPK8/MAPK9.
* RALA/RALB activates RALBP1 and PLD1/PLD2.
* PLD1/PLD2 activates Phosphatidate.
* RALBP1 inhibits CDC42 group (CDC42, RAC1, RAC2, RAC3, 100993131 [CDC42], 100989777 [RAC1]).
* Diacylglycerol activates PRKCA/PRKCB/PRKCG and RASGRP1 group.
* KNG1 activates BDKRB1/BDKRB2/EDNRB.
* EDN1 activates BDKRB1/BDKRB2/EDNRB.
* BCR/ABL1 activates STAT5A/100989105 [STAT5B] and GRB2.
* BCR/ABL1 activates the complex of CRKL/CRK + CBL by phosphorylation.
* The complex of CRKL/CRK + CBL activates PIK3CD group.
* STAT5A/100989105 [STAT5B] induces expression of BCL2L1 and PIM1/PIM2.
* GRB2 activates SOS1/SOS2.
* SOS1/SOS2 activates KRAS/HRAS/NRAS.
* PTEN/100995377 [PTEN] has lost its interaction with Phosphatidylinositol-3,4,5-trisphosphate.
* NKX3-1 has lost its interaction with AKT1/AKT2/AKT3.
* CDKN2A has lost its interaction with the complex of CCND1/CCND2/CCND3 + CDK4/CDK6.
* TERT/117978364 [TERT] activates DNA.
* The complex of MYC + MAX inhibits ZBTB17.
* The complex of MYC + MAX induces expression of CKS2 group (CKS2, CKS1B, 100976386 [CKS1], 117974985 [CKS1], 117975890 [CKS1], 117977613 [CKS1]).
* ZBTB17 induces expression of CDKN2B.
* CDKN2B inhibits the complex of CCND1/CCND2/CCND3 + CDK4/CDK6.
* CKS2 group activates the complex of SKP2 + SKP1 group (SKP1, CUL1, RBX1, 106635345 [SKP1], 100996208 [SKP1], 100970959 [RBX1]).
* The complex of SKP2 + SKP1 group inhibits CDKN1B.
* CDKN1B inhibits the complex of CDK2 + CCNE2/CCNE1.
* The complex of CDK2 + CCNE2/CCNE1 phosphorylates RB1.
* AGT activates BDKRB1/BDKRB2/EDNRB.
* IL2 group (IL2, IL3, IL4, IL5, IL6, IL7, IL12A, IL12B, IL13, IL15, IL23A, EPO, IFNA6, IFNA8, IFNG, 100968579 [IFNA], 100968923 [IFNA], 100969275 [IFNA], 100969624 [IFNA], 100970300 [IFNA], 100970658 [IFNA], 100972005 [IFNA], 100972354 [IFNA], 100973049 [IFNA], 100995734 [IFNA], 100967539 [IFNA], 117981650 [IFNA], 117981651 [IFNA], 100968231 [IFNA], 117981652 [IFNA], 117981653 [IFNA]) activates IL2RA group (IL2RA, IL2RB, IL2RG, IL4R, CSF2RB, IL5RA, IL6R, IL6ST, IL7R, IL12RB2, IL13RA1, IL15RA, IL23R, EPOR, IFNAR1, IFNAR2, IFNGR1, IFNGR2).
* IL2RA group activates JAK1/JAK2/JAK3.
* JAK1/JAK2/JAK3 activates STAT3, STAT1, STAT5A/100989105 [STAT5B] and STAT2/STAT4 by phosphorylation.
* STAT3 induces expression of VEGFA group.
* STAT1 induces expression of VEGFA group.
* TGFA activates EGFR.
* EGFR activates PIK3CD group, JAK1/JAK2/JAK3 and PLCG1/PLCG2.
* PLCG1/PLCG2 activates Diacylglycerol and Calcium cation.
* PRKCA/PRKCB/PRKCG activates ARAF/BRAF/RAF1 and ELK1.
* PRKCA/PRKCB/PRKCG acts indirectly on KRAS/HRAS/NRAS.
* Calcium cation activates PRKCA/PRKCB/PRKCG and CALM3 group (CALM3, CALML5, CALML3, CALML4, CALM1, CALM2, CALML6, 100976055 [CALM]).
* CALM3 group activates CAMK2A group (CAMK2A, CAMK2D, CAMK2G, CAMK2B).
* CAMK2A group indirectly activates KRAS/HRAS/NRAS.
* PDGFA/PDGFB activates PDGFRA/PDGFRB.
* PDGFRA/PDGFRB activates PLCG1/PLCG2, GRB2 and PIK3CD group.
* IGF1/IGF2 activates IGF1R.
* IGF1R activates PLCG1/PLCG2, GRB2 and PIK3CD group.
* KITLG activates KIT.
* KIT activates PIK3CD group and GRB2.
* FLT3LG activates FLT3.
* FLT3 activates PIK3CD group and GRB2.
* EGF activates EGFR.
* ERBB2 activates PIK3CD group and JAK1/JAK2/JAK3.
* EML4/ALK activates JAK1/JAK2/JAK3 and PIK3CD group.
* EML4/ALK indirectly activates KRAS/HRAS/NRAS.
* RASSF5 binds RASSF1.
* HGF activates MET.
* MET activates GRB2.
* FGF1 group (FGF1, FGF2, FGF10, FGF6, FGF17, FGF16, FGF3, FGF9, FGF22, FGF4, FGF8, FGF7, FGF18, FGF20, FGF19, FGF21, FGF23) activates FGFR1 group (FGFR1, FGFR2, FGFR3, FGFR4).
* FGFR1 group activates GRB2.
* TPM3 group (TPM3, TPR, TFG, 100979041 [TPM3], 103786661 [TPM3]) acts indirectly on KRAS/HRAS/NRAS.
* RET/CCDC6/NCOA4 acts indirectly on KRAS/HRAS/NRAS.
* RASSF1 has lost its interaction with KRAS/HRAS/NRAS.
* DAPK1/DAPK3/DAPK2 has lost its interaction with MAPK3/MAPK1.
* PAX8/PPARG binds RXRA/RXRB/RXRG.
* Estradiol-17beta binds the complex of NCOA1/NCOA3 + FOS/JUN/SP1 + ESR1/ESR2.
* The complex of NCOA1/NCOA3 + FOS/JUN/SP1 + ESR1/ESR2 induces expression of CCND1, MYC and PPARD.
* ZBTB16/RARA induces expression of JUP and CCNA2/CCNA1.
* JUP induces expression of PPARD, MYC and CCND1.
* JUP binds TCF7 group.
* PML/RARA inhibits SPI1.
* PML/RARA induces expression of JUP and CCNA2/CCNA1.
* SPI1 has lost its interaction with CSF3R and CSF1R.
* RUNX1/RUNX1T1 inhibits SPI1 and CEBPA.
* RUNX1/RUNX1T1 induces expression of JUP.
* RUNX1/RUNX1T1 has lost its interaction with CSF1R.
* CEBPA has lost its interaction with CSF3R, IL6, E2F1/E2F2/E2F3 and MYC.
* RUNX1 has lost its interaction with CSF1R.
* EML4/ALK activates PLCG1/PLCG2.
* Retinoate/9-cis-Retinoic acid has lost its interaction with the complex of RARB + RXRA/RXRB/RXRG.
* Estradiol-17beta binds ESR1/ESR2.

[Genes]
* DCC (100992826): netrin receptor DCC isoform X1 [K06765]
* CASP3 (100974934): caspase-3 isoform X1 [K02187; EC 3.4.22.56]
* CASP9 (100992567): caspase-9 isoform X1 [K04399; EC 3.4.22.62]
* APPL1 (100995535): DCC-interacting protein 13-alpha isoform X1 [K08733]
* CDH1 (100989112): cadherin-1 [K05689]
* CTNNB1 (100982035): catenin beta-1 isoform X1 [K02105]
* CTNNA2 (100988691): catenin alpha-2 isoform X2 [K05691]
* CTNNA1 (100983736): catenin alpha-1 isoform X1 [K05691]
* CTNNA3 (100985984): catenin alpha-3 isoform X1 [K05691]
* AXIN1 (100986279): axin-1 isoform X1 [K02157]
* AXIN2 (100990800): axin-2 isoform X1 [K04385]
* APC (100992823): adenomatous polyposis coli protein isoform X9 [K02085]
* GSK3B (100972306): glycogen synthase kinase-3 beta isoform X2 [K03083; EC 2.7.11.26]
* TCF7 (100980839): transcription factor 7 isoform X2 [K02620]
* TCF7L1 (100968002): transcription factor 7-like 1 isoform X1 [K04490]
* TCF7L2 (100978424): transcription factor 7-like 2 isoform X1 [K04491]
* LEF1 (100995847): lymphoid enhancer-binding factor 1 isoform X2 [K04492]
* BIRC5 (100980532): baculoviral IAP repeat-containing protein 5 isoform X1 [K08731]
* MYC (103786410): myc proto-oncogene protein [K04377]
* CCND1 (100995605): G1/S-specific cyclin-D1 isoform X2 [K04503]
* WNT1 (100995465): proto-oncogene Wnt-1 [K03209]
* WNT2 (100990322): protein Wnt-2 [K00182]
* WNT2B (100983371): protein Wnt-2b [K00182]
* WNT3 (100992553): proto-oncogene Wnt-3 [K00312]
* WNT3A (100977143): protein Wnt-3a [K00312]
* WNT4 (100992168): protein Wnt-4 [K00408]
* WNT5B (100975676): protein Wnt-5b isoform X2 [K00444]
* WNT5A (100990957): protein Wnt-5a isoform X1 [K00444]
* WNT6 (100987794): protein Wnt-6 [K00445]
* WNT7A (100995012): protein Wnt-7a isoform X1 [K00572]
* WNT7B (100977315): protein Wnt-7b isoform X2 [K00572]
* WNT8A (100993563): protein Wnt-8a isoform X1 [K00714]
* WNT8B (100969578): protein Wnt-8b [K00714]
* WNT9B (100993261): protein Wnt-9b isoform X1 [K01064]
* WNT9A (100986204): protein Wnt-9a [K01064]
* WNT10B (100995123): protein Wnt-10b [K01357]
* WNT10A (100988140): protein Wnt-10a [K01357]
* WNT11 (100989115): protein Wnt-11 [K01384]
* WNT16 (100985948): protein Wnt-16 isoform X1 [K01558]
* FZD7 (100983788): frizzled-7 [K02432]
* FZD1 (103784670): frizzled-1 [K02432]
* FZD2 (100994538): frizzled-2 [K02235]
* FZD3 (100984879): frizzled-3 isoform X1 [K02329]
* FZD4 (100984214): frizzled-4 [K02354]
* FZD5 (100977034): frizzled-5 [K02375]
* FZD8 (117974549): frizzled-8 [K02375]
* FZD6 (100980889): frizzled-6 [K02376]
* FZD10 (100977692): frizzled-10 [K02842]
* FZD9 (100982738): frizzled-9 [K02842]
* LRP6 (100992719): low-density lipoprotein receptor-related protein 6 isoform X1 [K03068]
* LRP5 (100994237): low-density lipoprotein receptor-related protein 5 isoform X3 [K03068]
* DVL3 (100977837): segment polarity protein dishevelled homolog DVL-3 isoform X1 [K02353]
* DVL2 (100986952): segment polarity protein dishevelled homolog DVL-2 isoform X1 [K02353]
* DVL1 (100991559): segment polarity protein dishevelled homolog DVL-1 isoform X1 [K02353]
* FRAT1 (117974699): proto-oncogene FRAT1 [K03069]
* FRAT2 (100980813): GSK-3-binding protein FRAT2 [K03096]
* F2 (100975534): prothrombin [K01313; EC 3.4.21.5]
* AGT (100990550): angiotensinogen [K09821]
* F2R (100986369): proteinase-activated receptor 1 [K03914]
* F2RL3 (100988111): proteinase-activated receptor 4 [K04236]
* LPAR1 (100981266): lysophosphatidic acid receptor 1 isoform X1 [K04289]
* LPAR2 (100988354): lysophosphatidic acid receptor 2 [K04291]
* LPAR3 (100975023): lysophosphatidic acid receptor 3 [K04294]
* LPAR4 (100989638): lysophosphatidic acid receptor 4 [K04275]
* LPAR5 (100974345): lysophosphatidic acid receptor 5 [K08390]
* LPAR6 (100974511): lysophosphatidic acid receptor 6 [K04273]
* AGTR1 (100992718): type-1 angiotensin II receptor isoform X3 [K04166]
* GNA12 (100979605): guanine nucleotide-binding protein subunit alpha-12 isoform X1 [K04346]
* GNA13 (100988877): guanine nucleotide-binding protein subunit alpha-13 isoform X1 [K04639]
* ARHGEF12 (100981550): rho guanine nucleotide exchange factor 12 isoform X1 [K07532]
* ARHGEF11 (100967579): rho guanine nucleotide exchange factor 11 isoform X1 [K12331]
* ARHGEF1 (100972918): rho guanine nucleotide exchange factor 1 isoform X15 [K12330]
* PLEKHG5 (100975919): pleckstrin homology domain-containing family G member 5 isoform X2 [K19464]
* RHOA (100995642): transforming protein RhoA isoform X1 [K04513]
* ROCK1 (100976232): rho-associated protein kinase 1 isoform X1 [K04514; EC 2.7.11.39]
* ROCK2 (100969111): rho-associated protein kinase 2 [K17388; EC 2.7.11.39]
* CXCL12 (100974444): stromal cell-derived factor 1 isoform X2 [K10031]
* CXCR4 (100968161): C-X-C chemokine receptor type 4 isoform X1 [K04189]
* GNAI3 (100968961): guanine nucleotide-binding protein G(i) subunit alpha-3 [K04630]
* GNAI2 (100974334): guanine nucleotide-binding protein G(i) subunit alpha-2 isoform X1 [K04630]
* GNAI1 (100985590): guanine nucleotide-binding protein G(i) subunit alpha-1 isoform X3 [K04630]
* PTGER1 (100975934): prostaglandin E2 receptor EP1 subtype [K04258]
* PTGER2 (100969154): prostaglandin E2 receptor EP2 subtype [K04259]
* PTGER3 (100993214): prostaglandin E2 receptor EP3 subtype isoform X1 [K04260]
* PTGER4 (100975287): prostaglandin E2 receptor EP4 subtype [K04261]
* 117981600: uncharacterized protein LOC117981600 [K04261]
* GNAS (100990650): guanine nucleotide-binding protein G(s) subunit alpha isoform X2 [K04632]
* 117974231: neuroendocrine secretory protein 55 [K04632]
* ADCY1 (100984585): adenylate cyclase type 1 isoform X1 [K08041; EC 4.6.1.1]
* ADCY2 (100992014): adenylate cyclase type 2 isoform X1 [K08042; EC 4.6.1.1]
* ADCY3 (100995134): adenylate cyclase type 3 isoform X4 [K08043; EC 4.6.1.1]
* ADCY4 (100978200): adenylate cyclase type 4 isoform X2 [K08044; EC 4.6.1.1]
* ADCY5 (100989177): adenylate cyclase type 5 isoform X1 [K08045; EC 4.6.1.1]
* ADCY6 (100991116): adenylate cyclase type 6 isoform X1 [K08046; EC 4.6.1.1]
* ADCY7 (100984225): adenylate cyclase type 7 isoform X1 [K08047; EC 4.6.1.1]
* ADCY8 (100994715): adenylate cyclase type 8 isoform X1 [K08048; EC 4.6.1.1]
* ADCY9 (100972356): adenylate cyclase type 9 isoform X2 [K08049; EC 4.6.1.1]
* PRKACG (100982589): cAMP-dependent protein kinase catalytic subunit gamma [K04345; EC 2.7.11.11]
* PRKACB (100970917): cAMP-dependent protein kinase catalytic subunit beta isoform X1 [K04345; EC 2.7.11.11]
* PRKACA (100968237): cAMP-dependent protein kinase catalytic subunit alpha isoform X1 [K04345; EC 2.7.11.11]
* GNB1 (100978523): guanine nucleotide-binding protein G(I)/G(S)/G(T) subunit beta-1 [K04536]
* GNB2 (100982509): guanine nucleotide-binding protein G(I)/G(S)/G(T) subunit beta-2 [K04537]
* GNB3 (100968267): guanine nucleotide-binding protein G(I)/G(S)/G(T) subunit beta-3 isoform X2 [K07825]
* GNB4 (100967770): guanine nucleotide-binding protein subunit beta-4 [K04538]
* GNB5 (100990010): guanine nucleotide-binding protein subunit beta-5 [K04539]
* GNG2 (100970547): guanine nucleotide-binding protein G(I)/G(S)/G(O) subunit gamma-2 [K07826]
* GNG3 (100995028): guanine nucleotide-binding protein G(I)/G(S)/G(O) subunit gamma-3 [K04540]
* GNG4 (100980807): guanine nucleotide-binding protein G(I)/G(S)/G(O) subunit gamma-4 [K04541]
* GNG5 (100973322): guanine nucleotide-binding protein G(I)/G(S)/G(O) subunit gamma-5 [K04542]
* 117975026: guanine nucleotide-binding protein G(I)/G(S)/G(O) subunit gamma-5-like [K04542]
* GNG7 (100983091): guanine nucleotide-binding protein G(I)/G(S)/G(O) subunit gamma-7 [K04543]
* GNG8 (100987458): guanine nucleotide-binding protein G(I)/G(S)/G(O) subunit gamma-8 isoform X1 [K04544]
* 112437196: guanine nucleotide-binding protein G(I)/G(S)/G(O) subunit gamma-10 [K04545]
* GNG10 (100978647): guanine nucleotide-binding protein G(I)/G(S)/G(O) subunit gamma-10 isoform X2 [K04545]
* GNG11 (100976735): guanine nucleotide-binding protein G(I)/G(S)/G(O) subunit gamma-11 [K04546]
* GNG12 (100992242): guanine nucleotide-binding protein G(I)/G(S)/G(O) subunit gamma-12 [K04347]
* GNG13 (112437428): guanine nucleotide-binding protein G(I)/G(S)/G(O) subunit gamma-13 [K04547]
* GNGT1 (100977074): guanine nucleotide-binding protein G(T) subunit gamma-T1 [K04548]
* GNGT2 (100994102): guanine nucleotide-binding protein G(I)/G(S)/G(O) subunit gamma-T2 [K04549]
* COL4A6 (100983653): collagen alpha-6(IV) chain isoform X1 [K06237]
* COL4A5 (100984686): collagen alpha-5(IV) chain [K06237]
* COL4A4 (100972511): collagen alpha-4(IV) chain [K06237]
* COL4A3 (100972868): collagen alpha-3(IV) chain [K06237]
* COL4A1 (100976901): collagen alpha-1(IV) chain isoform X1 [K06237]
* COL4A2 (100977235): collagen alpha-2(IV) chain [K06237]
* LAMA1 (100990839): laminin subunit alpha-1 isoform X2 [K05637]
* LAMA2 (100995714): laminin subunit alpha-2 [K05637]
* LAMA3 (100977893): laminin subunit alpha-3 isoform X2 [K06240]
* LAMA4 (100973904): laminin subunit alpha-4 isoform X1 [K06241]
* LAMB1 (100994583): laminin subunit beta-1 isoform X1 [K05636]
* LAMB2 (100969648): laminin subunit beta-2 isoform X1 [K06243]
* LAMB3 (100980738): laminin subunit beta-3 [K06244]
* LAMB4 (100995715): laminin subunit beta-4 isoform X1 [K06245]
* LAMC1 (100968935): laminin subunit gamma-1 [K05635]
* LAMC2 (100967996): laminin subunit gamma-2 isoform X2 [K06246]
* LAMC3 (100995906): laminin subunit gamma-3 isoform X2 [K06247]
* FN1 (100992555): fibronectin isoform X2 [K05717]
* ITGA2 (100978441): integrin alpha-2 [K06481]
* ITGA2B (100991197): integrin alpha-IIb [K06476]
* ITGA3 (100993709): integrin alpha-3 isoform X2 [K06482]
* ITGA6 (100967602): integrin alpha-6 isoform X1 [K06485]
* ITGAV (100975589): integrin alpha-V isoform X1 [K06487]
* ITGB1 (100992059): integrin beta-1 [K05719]
* PTK2 (100989953): focal adhesion kinase 1 isoform X7 [K05725; EC 2.7.10.2]
* PIK3CD (100989732): phosphatidylinositol 4,5-bisphosphate 3-kinase catalytic subunit delta isoform isoform X1 [K00922; EC 2.7.1.153]
* PIK3CA (100990828): phosphatidylinositol 4,5-bisphosphate 3-kinase catalytic subunit alpha isoform [K00922; EC 2.7.1.153]
* PIK3CB (100990108): phosphatidylinositol 4,5-bisphosphate 3-kinase catalytic subunit beta isoform isoform X1 [K00922; EC 2.7.1.153]
* PIK3R1 (100994315): phosphatidylinositol 3-kinase regulatory subunit alpha isoform X1 [K02649]
* PIK3R3 (100986080): phosphatidylinositol 3-kinase regulatory subunit gamma isoform X2 [K02649]
* PIK3R2 (100969981): phosphatidylinositol 3-kinase regulatory subunit beta [K02649]
* PTEN (100983152): phosphatidylinositol 3,4,5-trisphosphate 3-phosphatase and dual-specificity protein phosphatase PTEN [K01110; EC 3.1.3.16, 3.1.3.48, 3.1.3.67]
* 100995377: LOW QUALITY PROTEIN: phosphatidylinositol 3,4,5-trisphosphate 3-phosphatase and dual-specificity protein phosphatase PTEN-like [K01110; EC 3.1.3.16, 3.1.3.48, 3.1.3.67]
* NKX3-1 (100967944): homeobox protein Nkx-3.1 [K09348]
* AKT1 (100969444): RAC-alpha serine/threonine-protein kinase [K04456; EC 2.7.11.1]
* AKT2 (100991804): RAC-beta serine/threonine-protein kinase isoform X1 [K04456; EC 2.7.11.1]
* AKT3 (100969217): RAC-gamma serine/threonine-protein kinase isoform X3 [K04456; EC 2.7.11.1]
* CHUK (100995228): inhibitor of nuclear factor kappa-B kinase subunit alpha isoform X1 [K04467; EC 2.7.11.10]
* IKBKB (100989390): inhibitor of nuclear factor kappa-B kinase subunit beta isoform X1 [K07209; EC 2.7.11.10]
* IKBKG (100987483): NF-kappa-B essential modulator isoform X1 [K07210]
* 117977645: NF-kappa-B essential modulator-like isoform X1 [K07210]
* NFKBIA (100972867): NF-kappa-B inhibitor alpha [K04734]
* NFKB1 (100979341): nuclear factor NF-kappa-B p105 subunit isoform X1 [K02580]
* NFKB2 (100984729): nuclear factor NF-kappa-B p100 subunit isoform X2 [K04469]
* RELA (100988429): transcription factor p65 isoform X1 [K04735]
* PTGS2 (100985650): prostaglandin G/H synthase 2 [K11987; EC 1.14.99.1]
* NOS2 (100976546): nitric oxide synthase, inducible isoform X1 [K13241; EC 1.14.13.39]
* BCL2 (100992951): apoptosis regulator Bcl-2 [K02161]
* BIRC2 (100970636): baculoviral IAP repeat-containing protein 2 isoform X2 [K16060]
* BIRC3 (100971429): baculoviral IAP repeat-containing protein 3 isoform X1 [K16060]
* XIAP (100993738): E3 ubiquitin-protein ligase XIAP isoform X1 [K04725; EC 2.3.2.27]
* 100971253: LOW QUALITY PROTEIN: E3 ubiquitin-protein ligase XIAP [K04725; EC 2.3.2.27]
* 100970113: LOW QUALITY PROTEIN: baculoviral IAP repeat-containing protein 8 [K04725; EC 2.3.2.27]
* BIRC7 (100968658): baculoviral IAP repeat-containing protein 7 isoform X1 [K16061]
* BCL2L1 (100979809): bcl-2-like protein 1 isoform X2 [K04570]
* TRAF1 (100985558): TNF receptor-associated factor 1 isoform X1 [K03172]
* TRAF2 (100982095): TNF receptor-associated factor 2 isoform X1 [K03173; EC 2.3.2.27]
* TRAF3 (100980798): TNF receptor-associated factor 3 isoform X1 [K03174]
* TRAF4 (100975513): TNF receptor-associated factor 4 isoform X1 [K09848]
* 100980140: TNF receptor-associated factor 4-like [K09848]
* TRAF5 (100978119): TNF receptor-associated factor 5 isoform X2 [K09849]
* TRAF6 (100983960): TNF receptor-associated factor 6 [K03175; EC 2.3.2.27]
* MTOR (100980204): serine/threonine-protein kinase mTOR [K07203; EC 2.7.11.1]
* RPS6KB2 (100986739): ribosomal protein S6 kinase beta-2 isoform X2 [K04688; EC 2.7.11.1]
* RPS6KB1 (100995177): ribosomal protein S6 kinase beta-1 isoform X1 [K04688; EC 2.7.11.1]
* BAD (100988665): bcl2-associated agonist of cell death [K02158]
* FOXO1 (100996020): forkhead box protein O1 [K07201]
* MDM2 (100968756): E3 ubiquitin-protein ligase Mdm2 isoform X1 [K06643; EC 2.3.2.27]
* TP53 (100973941): cellular tumor antigen p53 isoform X2 [K04451]
* CDKN1B (100985362): cyclin-dependent kinase inhibitor 1B [K06624]
* CDKN1A (100977916): cyclin-dependent kinase inhibitor 1 [K06625]
* BCR (100975253): breakpoint cluster region protein isoform X1 [K08878; EC 2.7.11.1]
* ABL1 (100994981): tyrosine-protein kinase ABL1 isoform X1 [K06619; EC 2.7.10.2]
* CRKL (100973798): crk-like protein [K04438]
* CRK (100976587): adapter molecule crk isoform X1 [K04438]
* CBL (100988815): E3 ubiquitin-protein ligase CBL [K04707; EC 2.3.2.27]
* STAT5A (100988550): signal transducer and activator of transcription 5A isoform X1 [K11223]
* 100989105: signal transducer and activator of transcription 5B isoform X1 [K11224]
* PIM1 (100995645): serine/threonine-protein kinase pim-1 [K04702; EC 2.7.11.1]
* PIM2 (100982473): serine/threonine-protein kinase pim-2 [K08806; EC 2.7.11.1]
* KNG1 (100995206): kininogen-1 [K03898]
* EDN1 (100982777): endothelin-1 isoform X1 [K16366]
* BDKRB1 (100972709): B1 bradykinin receptor isoform X2 [K03915]
* BDKRB2 (100972150): B2 bradykinin receptor [K03916]
* EDNRB (100986370): endothelin receptor type B [K04198]
* GNAQ (100986730): guanine nucleotide-binding protein G(q) subunit alpha isoform X1 [K04634]
* GNA11 (100972605): guanine nucleotide-binding protein subunit alpha-11 [K04635]
* PLCB1 (100969660): 1-phosphatidylinositol 4,5-bisphosphate phosphodiesterase beta-1 isoform X2 [K05858; EC 3.1.4.11]
* PLCB3 (100987524): 1-phosphatidylinositol 4,5-bisphosphate phosphodiesterase beta-3 [K05858; EC 3.1.4.11]
* PLCB2 (100969344): 1-phosphatidylinositol 4,5-bisphosphate phosphodiesterase beta-2 isoform X8 [K05858; EC 3.1.4.11]
* PLCB4 (100978643): 1-phosphatidylinositol 4,5-bisphosphate phosphodiesterase beta-4 isoform X1 [K05858; EC 3.1.4.11]
* PRKCA (100967981): protein kinase C alpha type [K02677; EC 2.7.11.13]
